A KEGG organism pathway
Organism: Micromonas pusilla (Eukaryotes > Plants > Green algae > Mamiellophyceae)
Projected from a reference pathway through KEGG orthologs, so not all of it need apply to this organism.

Genes
* RECA (MICPUCDRAFT_61635): recA DNA recombinase [K03553]
* MICPUCDRAFT_46607: uncharacterized protein [K02335; EC 2.7.7.7]
* MRE11 (MICPUCDRAFT_70239): Mre11 DNA repair/recombination protein [K10865]
* MICPUCDRAFT_30638: uncharacterized protein [K04728; EC 2.7.11.1]
* MICPUCDRAFT_39409: uncharacterized protein [K10728]
* MICPUCDRAFT_57174: uncharacterized protein [K10728]
* MICPUCDRAFT_32742: uncharacterized protein [K07466]
* MICPUCDRAFT_54461: uncharacterized protein [K07466]
* MICPUCDRAFT_57959: uncharacterized protein [K10739]
* MICPUCDRAFT_39394: uncharacterized protein [K10740]
* RAD51A (MICPUCDRAFT_58104): Rad51 DNA recombinase 1 [K04482]
* RAD51B (MICPUCDRAFT_56117): Rad51 DNA recombinase 2 [K10869]
* RAD51C (MICPUCDRAFT_49939): Rad51 DNA recombinase 3 [K10870]
* RAD51D (MICPUCDRAFT_60599): Rad51 DNA recombinase 4 [K10871]
* XRCC2 (MICPUCDRAFT_70178): XRCC2 DNA recombinase [K10879]
* MICPUCDRAFT_1194: uncharacterized protein [K10875; EC 5.6.2.-]
* RAD54 (MICPUCDRAFT_58384): SNF2 super family [K10875; EC 5.6.2.-]
* RAD54B (MICPUCDRAFT_57638): SNF2 super family [K10877; EC 5.6.2.-]
* MICPUCDRAFT_46825: uncharacterized protein [K02327; EC 2.7.7.7]
* MICPUCDRAFT_19376: uncharacterized protein [K02328]
* MICPUCDRAFT_57378: uncharacterized protein [K03505]
* MICPUCDRAFT_12297: uncharacterized protein [K10901; EC 5.6.2.4]
* MICPUCDRAFT_13292: uncharacterized protein [K03165; EC 5.6.2.1]
* MICPUCDRAFT_51680: uncharacterized protein [K03165; EC 5.6.2.1]

The pathway described above: Homologous recombination - Micromonas pusilla
KEGG pathway mpp03440
Class: Genetic Information Processing > Replication and repair
